Glycogen biosynthesis in Spirosoma radiotolerans

Class: Glycan biosynthesis. Proteins placed by automatic annotation (unreviewed entries).

Other members. Genes: glgB (SD10_19645, A0A0E3ZX64)
